4 hydroxyphenylacetate catabolism in Gordonia hydrophobica NBRC 16057
Subsystem of EMBL GEMs Gordonia hydrophobica NBRC 16057, a genome-scale metabolic model of Gordonia hydrophobica NBRC 16057. It holds 7 reactions and 5 genes.
The model file names no subsystems; reactions are grouped by the subsystem or pathway that their identifiers have in BiGG, VMH, KEGG or MetaCyc, so a group may be only a fragment of its pathway.

1. 4 hydroxyphenylacetate 3 monooxygenase FADH2 (4HOXPACMOF), EC 1.14.14.9
   Flavin adenine dinucleotide reduced + O2 + 4-Hydroxyphenylacetate -> Flavin adenine dinucleotide oxidized + H2O + 3-4-Dihydroxyphenylacetate  (cytosol)

2. 3 4 dihydroxyphenylacetate 2 3 dioxygenase (DHPDO), EC 1.13.11.15
   O2 + 3-4-Dihydroxyphenylacetate -> H+ + 2-Hydroxy-5-carboxymethylmuconate-Semialdehyde  (cytosol)

3. 4 carboxy 2 hydroxymuconate 6 semialdehyde dehydrogenase (CMCMSAD), EC 1.2.1.60
   H2O + Nicotinamide adenine dinucleotide + 2-Hydroxy-5-carboxymethylmuconate-Semialdehyde -> 2 H+ + Nicotinamide adenine dinucleotide - reduced + 5-Carboxymethyl-2-hydroxymuconate  (cytosol)
   Genes: WP_066164143.1

4. 5 carboxymethyl 2 hydroxymuconate delta isomerase (CMHMI), EC 5.3.3.10
   5-Carboxymethyl-2-hydroxymuconate -> 5-Carboxy-2-oxohept-3-enedioate  (cytosol)

5. 5 carboxy 2 oxohept 3 enedioate decarboxylation (OPTCCL)
   H+ + 5-Carboxy-2-oxohept-3-enedioate -> CO2 + 2-Hydroxyhepta-2-4-dienedioate  (cytosol)
   Genes: WP_066162061.1 or WP_066163639.1

6. 2hh24dd hydratase (2HH24DDH)
   H2O + 2-Hydroxyhepta-2-4-dienedioate -> 4-Hydroxy-2-ketopimelate  (cytosol)
   Genes: WP_066171943.1

7. 4h2kpi Lyase (4H2KPILY), EC 4.1.2.52
   4-Hydroxy-2-ketopimelate -> Pyruvate + Succinic semialdehyde  (cytosol)
   Genes: WP_066171942.1

Genes: WP_066171943.1, WP_066171942.1, WP_066164143.1, WP_066162061.1, WP_066163639.1